GMP biosynthesis in Piloderma croceum F 1598

Class: Purine metabolism. Proteins placed by automatic annotation (unreviewed entries).

Sub-pathway: GMP from XMP (L-Gln route)
Step 1 of 1: GMP synthase (glutamine-hydrolyzing) (EC 6.3.5.2). Genes: PILCRDRAFT_208099 (A0A0C3GEF0)
  XMP + L-glutamine + ATP + H2O = GMP + L-glutamate + AMP + diphosphate + 2 H(+) [RHEA:11680]
